Organism: Ricinus communis
Source: CastorbeanCyc enzyme list, placed on PMN pathways by enzyme name (computationally predicted pathway/genome database)

Steps:
1. 2 siderophore-bound Fe(III) + NADH => 2 siderophore-bound Fe(II) + NAD+ + H+ (EC 1.16.1.7)
   enzyme: ferric-chelate reductase (NADH), encoded by 30063.T000036, 30063.T000039, 30147.T000150, 30155.T000048, 30169.T000408, 30174.T000036, 30174.T000037
2. a siderophore-bound Fe(II) + H+ => a siderophore + Fe2+ (spontaneous)
3. 2 Fe2+ [out] => 2 Fe2+ [in] (location: extracellular space to cytosol)
   enzyme: iron regulated transporter, encoded by 30138.T000042

Genes (8): 30063.T000036, 30063.T000039, 30147.T000150, 30155.T000048, 30169.T000408, 30174.T000036, 30174.T000037, 30138.T000042

This is the pathway iron reduction and absorption

Identifier: PWY-5934
Synonyms: Fe(III)-reduction; Fe(II) transport; Fe(III)-chelation and Fe(II) transport; strategy I iron uptake
Pathway class: Iron Metabolism
Evidence in the reference record: experimental
References: PMID 10067892, 11389759, 12084823

Summary (from the reference record of this pathway):
Iron deficiency effects all aspects of plant development especially photosynthesis, respiration, and growth processes. Though abundant in soil iron is frequently in an insoluble form and consequently plants have evolved several tightly regulated strategies to absorb this vital micronutrient. Chelation of Fe3+ by secreted molecules from the plant roots is one such strategy [PMID 17449639]. Under low Fe conditions an iron chelate reductase is induced wich reduce the Fe3+ to Fe2+. This is then taken into the plant by Fe-regulated transporters in the roots, this mechanism is wide spread in non graminaceous plants.
